Photosynthesis > photophosphorylation > photosystem II > photosynthetic acclimation > non-photochemical quenching (NPQ) > qH-type antenna quenching > NPQ-regulatory lipocalin (LCNP)
Saccharum spontaneum, MapMan bin assignment (PLAZA 5.0)

Identifier: 1.1.1.5.3.2.1
Parent bin: Photosynthesis > photophosphorylation > photosystem II > photosynthetic acclimation > non-photochemical quenching (NPQ) > qH-type antenna quenching

Genes assigned to this bin (4):
Sspon.05G0003190-3C Sspon.05G0003190-2B Sspon.05G0003190-1A Sspon.05G0003190-4D
